Organism: Jeongeupia USM3, genome GCF_001808185.1 (Betaproteobacteria); 7 of 9 orthologous groups of one pathway present.

- FolE2, GTP cyclohydrolase II (COG1469; EC 3.5.4.16): BJP62_RS15375 (WP_070531016.1, 264 aa)
  GTP + H2O = 7,8-dihydroneopterin 3'-triphosphate + formate + H(+)
- NIF3, GTP cyclohydrolase II (COG0327; EC 3.5.4.16): BJP62_RS13110 (WP_236943606.1, 243 aa)
  GTP + H2O = 7,8-dihydroneopterin 3'-triphosphate + formate + H(+)
- FolB, Dihydroneopterin aldolase (COG1539; EC 4.1.2.25): BJP62_RS03795 (WP_070526718.1, 118 aa)
  7,8-dihydroneopterin = 6-hydroxymethyl-7,8-dihydropterin + glycolaldehyde
- FolK, 7,8-dihydro-6-hydroxymethylpterin-pyrophosphokinase (COG0801; EC 2.7.6.3): BJP62_RS08520 (WP_070528923.1, 171 aa)
  6-hydroxymethyl-7,8-dihydropterin + ATP = (7,8-dihydropterin-6-yl)methyl diphosphate + AMP + H(+)
- FolP, Dihydropteroate synthase (COG0294; EC 2.5.1.15): BJP62_RS15705 (WP_070531106.1, 275 aa)
  (7,8-dihydropterin-6-yl)methyl diphosphate + 4-aminobenzoate = 7,8-dihydropteroate + diphosphate
- FolC, Folylpolyglutamate synthase/Dihydrofolate synthase (COG0285; EC 6.3.2.12;EC 6.3.2.17): BJP62_RS01260 (WP_070525726.1, 425 aa)
  7,8-dihydropteroate + L-glutamate + ATP = 7,8-dihydrofolate + ADP + phosphate + H(+); (6S)-5,6,7,8-tetrahydrofolyl-(gamma-L-Glu)(n) + L-glutamate + ATP = (6S)-5,6,7,8-tetrahydrofolyl-(gamma-L-Glu)(n+1) + ADP + phosphate + H(+)
- FolA, Dihydrofolate reductase (COG0262; EC 1.5.1.3): BJP62_RS02055 (WP_070526001.1, 159 aa)
  (6S)-5,6,7,8-tetrahydrofolate + NADP(+) = 7,8-dihydrofolate + NADPH + H(+)
Not found in this genome: FolE (COG0302), PhoA (COG1785)

Pathway or system: Folate biosynthesis.
